One subsystem of EMBL GEMs Algoriphagus alkaliphilus DSM 22703, a genome-scale metabolic model of Algoriphagus alkaliphilus DSM 22703: 4 reactions and 4 genes.
The model file names no subsystems; reactions are grouped by the subsystem or pathway that their identifiers have in BiGG, VMH, KEGG or MetaCyc, so a group may be only a fragment of its pathway.

reaction | equation | compartment | EC | gene rule | PMID
Adenylate kinase (Inorganic triphosphate) | AMP + Inorganic triphosphate <-> ADP + Diphosphate | cytosol | 2.7.4.3 | WP_092729761.1 | -
CMP deaminase | CMP + H+ + H2O -> Ammonium + UMP | cytosol | 3.5.4.12 | WP_092731554.1 | -
CTP synthase  NH3 | ATP + Ammonium + UTP -> ADP + CTP + 2 H+ + Phosphate | cytosol | 6.3.4.2 | WP_092729984.1 | -
5-Methylcytosine aminohydrolase | H+ + H2O + 5-Methylcytosine <-> Ammonium + Thymine | cytosol | 3.5.4.1 | WP_092733228.1 | -

Genes: WP_092729761.1, WP_092731554.1, WP_092729984.1, WP_092733228.1

Subsystem: Nucleotide Metabolism